ADP-L-glycero-beta-D-manno-heptose biosynthesis in Halorhodospira halochloris

Class: Nucleotide-sugar biosynthesis. Proteins placed by automatic annotation (unreviewed entries).

Sub-pathway: ADP-L-glycero-beta-D-manno-heptose from D-glycero-beta-D-manno-heptose 7-phosphate
Step 3 of 4: D-glycero-beta-D-manno-heptose 1-phosphate adenylyltransferase (EC 2.7.7.70); D-glycero-beta-D-manno-heptose-7-phosphate kinase (EC 2.7.1.167). Genes: hldE (HH1059_01910, A0A0X8X755)
  D-glycero-beta-D-manno-heptose 1-phosphate + ATP + H(+) = ADP-D-glycero-beta-D-manno-heptose + diphosphate [RHEA:27465]
  D-glycero-beta-D-manno-heptose 7-phosphate + ATP = D-glycero-beta-D-manno-heptose 1,7-bisphosphate + ADP + H(+) [RHEA:27473]
